# Aminoacyl-tRNA biosynthesis - Spongiibacter sp. IMCC21906
KEGG pathway spoi00970
Organism: Spongiibacter sp. IMCC21906 (Prokaryotes > Bacteria > other Gammaproteobacteria > Spongiibacter)
Projected from a reference pathway through KEGG orthologs, so not all of it need apply to this organism.
Class: Genetic Information Processing > Translation

Reactions:
L-Tyrosine => L-Tyrosyl-tRNA(Tyr). ATP + L-Tyrosine + tRNA(Tyr) <=> AMP + Diphosphate + L-Tyrosyl-tRNA(Tyr) (R02918, EC 6.1.1.1). Catalysed by tyrosyl-tRNA synthetase: IMCC21906_00885.
L-Alanine => L-Alanyl-tRNA. ATP + L-Alanine + tRNA(Ala) <=> AMP + Diphosphate + L-Alanyl-tRNA (R03038, EC 6.1.1.7). Catalysed by alanyl-tRNA synthetase: IMCC21906_02436.
L-Arginine => L-Arginyl-tRNA(Arg). ATP + L-Arginine + tRNA(Arg) <=> AMP + Diphosphate + L-Arginyl-tRNA(Arg) (R03646, EC 6.1.1.19). Catalysed by arginyl-tRNA synthetase: IMCC21906_00656.
L-Asparagine => L-Asparaginyl-tRNA(Asn). ATP + L-Asparagine + tRNA(Asn) <=> AMP + Diphosphate + L-Asparaginyl-tRNA(Asn) (R03648, EC 6.1.1.22). Catalysed by asparaginyl-tRNA synthetase: IMCC21906_00648.
L-Asparaginyl-tRNA(Asn) => L-Aspartyl-tRNA(Asn). L-Asparaginyl-tRNA(Asn) + L-Glutamate + Orthophosphate + ADP <=> L-Aspartyl-tRNA(Asn) + L-Glutamine + ATP + H2O (R04212, EC 6.3.5.6). Catalysed by aspartyl-tRNA(Asn)/glutamyl-tRNA(Gln) amidotransferase subunit A: IMCC21906_01004, IMCC21906_01166; aspartyl-tRNA(Asn)/glutamyl-tRNA(Gln) amidotransferase subunit B: IMCC21906_01165; aspartyl-tRNA(Asn)/glutamyl-tRNA(Gln) amidotransferase subunit C: IMCC21906_01167.
L-Cysteine => L-Cysteinyl-tRNA(Cys). ATP + L-Cysteine + tRNA(Cys) <=> AMP + Diphosphate + L-Cysteinyl-tRNA(Cys) (R03650, EC 6.1.1.16). Catalysed by cysteinyl-tRNA synthetase: IMCC21906_02267.
L-Glutamine => Glutaminyl-tRNA. ATP + L-Glutamine + tRNA(Gln) <=> AMP + Diphosphate + Glutaminyl-tRNA (R03652, EC 6.1.1.18). Catalysed by glutaminyl-tRNA synthetase: IMCC21906_02268.
Glutaminyl-tRNA => L-Glutamyl-tRNA(Gln). Glutaminyl-tRNA + L-Glutamate + Orthophosphate + ADP <=> L-Glutamyl-tRNA(Gln) + L-Glutamine + ATP + H2O (R03905, EC 6.3.5.7). Catalysed by aspartyl-tRNA(Asn)/glutamyl-tRNA(Gln) amidotransferase subunit A: IMCC21906_01004, IMCC21906_01166; aspartyl-tRNA(Asn)/glutamyl-tRNA(Gln) amidotransferase subunit B: IMCC21906_01165; aspartyl-tRNA(Asn)/glutamyl-tRNA(Gln) amidotransferase subunit C: IMCC21906_01167.
Glycine => Glycyl-tRNA(Gly). ATP + Glycine + tRNA(Gly) <=> AMP + Diphosphate + Glycyl-tRNA(Gly) (R03654, EC 6.1.1.14). Catalysed by glycyl-tRNA synthetase alpha chain: IMCC21906_00436; glycyl-tRNA synthetase beta chain: IMCC21906_00435.
L-Histidine => L-Histidyl-tRNA(His). ATP + L-Histidine + tRNA(His) <=> AMP + Diphosphate + L-Histidyl-tRNA(His) (R03655, EC 6.1.1.21). Catalysed by histidyl-tRNA synthetase: IMCC21906_02610.
L-Isoleucine => L-Isoleucyl-tRNA(Ile). ATP + L-Isoleucine + tRNA(Ile) <=> AMP + Diphosphate + L-Isoleucyl-tRNA(Ile) (R03656, EC 6.1.1.5). Catalysed by isoleucyl-tRNA synthetase: IMCC21906_01287.
L-Leucine => L-Leucyl-tRNA. ATP + L-Leucine + tRNA(Leu) <=> AMP + Diphosphate + L-Leucyl-tRNA (R03657, EC 6.1.1.4). Catalysed by leucyl-tRNA synthetase: IMCC21906_03177.
L-Lysine => L-Lysyl-tRNA. ATP + L-Lysine + tRNA(Lys) <=> AMP + Diphosphate + L-Lysyl-tRNA (R03658, EC 6.1.1.6). Catalysed by lysyl-tRNA synthetase, class II: IMCC21906_01871.
L-Methionine => L-Methionyl-tRNA. ATP + L-Methionine + tRNA(Met) <=> AMP + Diphosphate + L-Methionyl-tRNA (R03659, EC 6.1.1.10). Catalysed by methionyl-tRNA synthetase: IMCC21906_01427.
L-Methionyl-tRNA + 10-Formyltetrahydrofolate <=> Tetrahydrofolate + N-Formylmethionyl-tRNA (R03940, EC 2.1.2.9). Catalysed by methionyl-tRNA formyltransferase: IMCC21906_00443.
L-Phenylalanine => L-Phenylalanyl-tRNA(Phe). ATP + L-Phenylalanine + tRNA(Phe) <=> AMP + Diphosphate + L-Phenylalanyl-tRNA(Phe) (R03660, EC 6.1.1.20). Catalysed by phenylalanyl-tRNA synthetase alpha chain: IMCC21906_02379; phenylalanyl-tRNA synthetase beta chain: IMCC21906_02378.
L-Proline => L-Prolyl-tRNA(Pro). ATP + L-Proline + tRNA(Pro) <=> AMP + Diphosphate + L-Prolyl-tRNA(Pro) (R03661, EC 6.1.1.15). Catalysed by prolyl-tRNA synthetase: IMCC21906_02768.
L-Serine => L-Seryl-tRNA(Ser). ATP + L-Serine + tRNA(Ser) <=> AMP + Diphosphate + L-Seryl-tRNA(Ser) (R03662, EC 6.1.1.11). Catalysed by seryl-tRNA synthetase: IMCC21906_02008.
L-Threonine => L-Threonyl-tRNA(Thr). ATP + L-Threonine + tRNA(Thr) <=> AMP + Diphosphate + L-Threonyl-tRNA(Thr) (R03663, EC 6.1.1.3). Catalysed by threonyl-tRNA synthetase: IMCC21906_02384.
L-Tryptophan => L-Tryptophanyl-tRNA(Trp). ATP + L-Tryptophan + tRNA(Trp) <=> AMP + Diphosphate + L-Tryptophanyl-tRNA(Trp) (R03664, EC 6.1.1.2). Catalysed by tryptophanyl-tRNA synthetase: IMCC21906_01850.
L-Valine => L-Valyl-tRNA(Val). ATP + L-Valine + tRNA(Val) <=> AMP + Diphosphate + L-Valyl-tRNA(Val) (R03665, EC 6.1.1.9). Catalysed by valyl-tRNA synthetase: IMCC21906_02511.
L-Aspartate => L-Aspartyl-tRNA(Asp). tRNA(Asp) + L-Aspartate + ATP <=> L-Aspartyl-tRNA(Asp) + Diphosphate + AMP (R05577, EC 6.1.1.12). Catalysed by aspartyl-tRNA synthetase: IMCC21906_02763.
L-Glutamate => L-Glutamyl-tRNA(Glu). tRNA(Glu) + L-Glutamate + ATP <=> L-Glutamyl-tRNA(Glu) + Diphosphate + AMP (R05578, EC 6.1.1.17). Catalysed by glutamyl-tRNA synthetase: IMCC21906_01941.
L-Serine => L-Seryl-tRNA(Sec). ATP + L-Serine + tRNA(Sec) <=> AMP + Diphosphate + L-Seryl-tRNA(Sec) (R08218, EC 6.1.1.11). Catalysed by seryl-tRNA synthetase: IMCC21906_02008.

Other genes on the map:
IMCC21906_01943: tRNA-Ala [K14218]
IMCC21906_00887: tRNA-Ala [K14218]
IMCC21906_02549: tRNA-Ala [K14218]
IMCC21906_00205: tRNA-Arg [K14219]
IMCC21906_01771: tRNA-Arg [K14219]
IMCC21906_02262: tRNA-Arg [K14219]
IMCC21906_02519: tRNA-Arg [K14219]
IMCC21906_02387: tRNA-Asn [K14220]
IMCC21906_02521: tRNA-Asp [K14221]
IMCC21906_02028: tRNA-Cys [K14222]
IMCC21906_03158: tRNA-Gln [K14223]
IMCC21906_02185: tRNA-Glu [K14224]
IMCC21906_02186: tRNA-Glu [K14224]
IMCC21906_00899: tRNA-Gly [K14225]
IMCC21906_02029: tRNA-Gly [K14225]
IMCC21906_02184: tRNA-Gly [K14225]
IMCC21906_02261: tRNA-His [K14226]
IMCC21906_00888: tRNA-Ile [K14227]
IMCC21906_02548: tRNA-Ile [K14227]
IMCC21906_01853: tRNA-Leu [K14228]
IMCC21906_02882: tRNA-Leu [K14228]
IMCC21906_02098: tRNA-Leu [K14228]
IMCC21906_02144: tRNA-Leu [K14228]
IMCC21906_03124: tRNA-Leu [K14228]
IMCC21906_02749: tRNA-Lys [K14229]
IMCC21906_01027: tRNA-Met [K14230]
IMCC21906_01660: tRNA-Met [K14230]
IMCC21906_03163: tRNA-Met [K14230]
IMCC21906_00814: tRNA-Phe [K14231]
IMCC21906_02375: tRNA-Pro [K14232]
IMCC21906_02263: tRNA-Pro [K14232]
IMCC21906_02721: tRNA-Pro [K14232]
IMCC21906_01958: tRNA-Ser [K14233]
IMCC21906_02167: tRNA-Ser [K14233]
IMCC21906_02433: tRNA-Ser [K14233]
IMCC21906_00897: tRNA-Thr [K14234]
IMCC21906_00900: tRNA-Thr [K14234]
IMCC21906_00902: tRNA-Trp [K14235]
IMCC21906_00898: tRNA-Tyr [K14236]
IMCC21906_02522: tRNA-Val [K14237]
IMCC21906_02385: tRNA-Val [K14237]
